Organism: Sodalis praecaptivus. Proteins placed by automatic annotation (unreviewed entries).

Sub-pathway: FMN from riboflavin (ATP route)
Step 1 of 1: riboflavin kinase (EC 2.7.1.26); FAD synthase (EC 2.7.7.2). Genes: ribF (Sant_3397, W0HX88)
  riboflavin + ATP = FMN + ADP + H(+) [RHEA:14357]
  FMN + ATP + H(+) = FAD + diphosphate [RHEA:17237]

Pathway: FMN biosynthesis (cofactor biosynthesis) in Sodalis praecaptivus.
